Molybdopterin biosynthesis in Microlunatus phosphovorus NM-1

Genome GCF_000270245.1 (Actinomycetota); 10 of 12 orthologous groups present.

- ModA, ABC-type molybdate transport system, periplasmic component (COG0725): MLP_RS11755 (WP_013863310.1, 260 aa)
- ModB, ABC-type molybdate transport system, permease component (COG4149): MLP_RS11750 (WP_013863309.1, 280 aa)
- MoaA, GTP 3',8-cyclase MoaA (COG2896; EC 4.1.99.22): MLP_RS07155 (WP_013862366.1, 354 aa)
- MoaC, Molybdenum cofactor biosynthesis enzyme MoaC (COG0315; EC 4.6.1.17): MLP_RS22080 (WP_013865417.1, 164 aa)
- MoaE, Molybdopterin synthase catalytic subunit MoaE (COG0314; EC 2.8.1.12): MLP_RS15185 (WP_013864026.1, 141 aa)
- MoaD, Molybdopterin synthase sulfur carrier subunit MoaD (COG1977; EC 2.8.1.12): MLP_RS18805 (WP_013864746.1, 91 aa), MLP_RS22670 (WP_013865535.1, 91 aa)
- MobA, Molybdopterin-guanine dinucleotide biosynthesis protein A (COG0746; EC 2.7.7.77): MLP_RS26015 (WP_013861697.1, 215 aa)
- ThiF, Molybdopterin biosynthesis adenylyltransferase (COG0476; EC 2.7.7.80): MLP_RS15400 (WP_013864069.1, 397 aa)
- MoeA, Molybdopterin Mo-transferase (COG0303; EC 2.10.1.1): MLP_RS22085 (WP_013865418.1, 439 aa)
- MoaB, Molybdopterin adenylyltransferase MoaB/MogA (COG0521; EC 2.7.7.75): MLP_RS22075 (WP_013865416.1, 187 aa)
Not found in this genome: ModC (COG4148), MobB (COG1763)
